RNA processing > messenger ribonucleoparticle (mRNP) export > TREX/THO mRNP trafficking complex > THO subcomplex > component THOC2/Tho2
Lolium perenne, MapMan bin assignment (PLAZA 5.0)

Identifier: 16.10.1.1.2
Parent bin: RNA processing > messenger ribonucleoparticle (mRNP) export > TREX/THO mRNP trafficking complex > THO subcomplex

Genes assigned to this bin (1):
- V3.Lp_chr7_0.1G11180
